# Drug metabolism - other enzymes - Rissa tridactyla (black-legged kittiwake)
KEGG pathway rtd00983
Organism: Rissa tridactyla (black-legged kittiwake) (Eukaryotes > Animals > Birds > other Neoaves)
Derived from the reference map by orthology, which does not show that the pathway is active here.
Class: Metabolism > Xenobiotics biodegradation and metabolism

Reactions
  Capecitabine (JAN/USP/INN) => 5'-Deoxy-5-fluorocytidine. Capecitabine + H2O <=> 5'-Deoxy-5-fluorocytidine + 1-Pentanol + CO2 (R08220, EC 3.1.1.1). Catalysed by carboxylesterase 1: 128908592; carboxylesterase 2: 128908594.
  5'-Deoxy-5-fluorocytidine => Doxifluridine (JP19/INN). 5'-Deoxy-5-fluorocytidine + H2O <=> 5'-Deoxy-5-fluorouridine + Ammonia (R08221, EC 3.5.4.5). Catalysed by cytidine deaminase: CDA (128918497); cytidine deaminase: CDADC1 (128917192).
  Doxifluridine (JP19/INN) => Fluorouracil (JP19/USP/INN). 5'-Deoxy-5-fluorouridine + Orthophosphate <=> 5-FU + 5-Deoxyribose-1-phosphate (R08222, EC 2.4.2.4). Catalysed by thymidine phosphorylase: TYMP (128909107).
  Fluorouracil (JP19/USP/INN) => 5,6-Dihydro-5-fluorouracil. 5-FU + NADPH + H+ <=> 5,6-Dihydro-5-fluorouracil + NADP+ (R08226, EC 1.3.1.2). Catalysed by dihydropyrimidine dehydrogenase (NADP+): DPYD (128913859).
  5,6-Dihydro-5-fluorouracil => alpha-Fluoro-beta-ureidopropionic acid. 5,6-Dihydro-5-fluorouracil + H2O <=> alpha-Fluoro-beta-ureidopropionic acid (R08227, EC 3.5.2.2). Catalysed by dihydropyrimidinase: DPYS (128906023).
  alpha-Fluoro-beta-ureidopropionic acid => alpha-Fluoro-beta-alanine. alpha-Fluoro-beta-ureidopropionic acid + H2O <=> alpha-Fluoro-beta-alanine + CO2 + Ammonia (R08228, EC 3.5.1.6). Catalysed by beta-ureidopropionase: UPB1 (128917012).
  Fluorouracil (JP19/USP/INN) <=> 5-Fluorouridine. 5-FU + alpha-D-Ribose 1-phosphate <=> 5-Fluorouridine + Orthophosphate (R08229, EC 2.4.2.3). Catalysed by uridine phosphorylase: UPP1 (128906281), UPP2 (128912953).
  5-Fluorouridine => 5-Fluorouridine monophosphate. 5-Fluorouridine + ATP <=> 5-Fluorouridine monophosphate + ADP (R08232, EC 2.7.1.48). Catalysed by uridine kinase: 128907408, UCK2 (128914132), UCKL1 (128916407), UCK1 (128917698).
  5-Fluorouridine monophosphate => 5-Fluorouridine diphosphate. ATP + 5-Fluorouridine monophosphate <=> ADP + 5-Fluorouridine diphosphate (R11891, EC 2.7.4.14). Catalysed by UMP-CMP kinase: CMPK1 (128913260).
  5-Fluorouridine diphosphate => 5-Fluorodeoxyuridine diphosphate. 5-Fluorodeoxyuridine diphosphate + Thioredoxin disulfide + H2O <=> 5-Fluorouridine diphosphate + Thioredoxin (R11893, EC 1.17.4.1). Catalysed by ribonucleoside-diphosphate reductase subunit M1: RRM1 (128913157); ribonucleoside-diphosphate reductase subunit M2: RRM2B (128905694), RRM2 (128907261).
  5-Fluorodeoxyuridine diphosphate => 5-Fluorodeoxyuridine triphosphate. ATP + 5-Fluorodeoxyuridine diphosphate <=> ADP + 5-Fluorodeoxyuridine triphosphate (R11895, EC 2.7.4.6). Catalysed by nucleoside-diphosphate kinase: NME6 (128900481), NME7 (128911790), 128913474, 128913476, 128914069, 128917914, 128917915.
  5-Fluorodeoxyuridine triphosphate => 5-Fluorodeoxyuridine monophosphate. 5-Fluorodeoxyuridine triphosphate + H2O <=> 5-Fluorodeoxyuridine monophosphate + Diphosphate (R11896, EC 3.6.1.23). Catalysed by dUTP diphosphatase: DUT (128914781).
  5-Fluorodeoxyuridine monophosphate => 5-Fluorodeoxyuridine diphosphate. ATP + 5-Fluorodeoxyuridine monophosphate <=> ADP + 5-Fluorodeoxyuridine diphosphate (R11892, EC 2.7.4.14). Catalysed by UMP-CMP kinase: CMPK1.
  5-Fluorouridine diphosphate => 5-Fluorouridine triphosphate. ATP + 5-Fluorouridine diphosphate <=> ADP + 5-Fluorouridine triphosphate (R11894, EC 2.7.4.6). Catalysed by nucleoside-diphosphate kinase: NME6, NME7, 128913474, 128913476, 128914069, 128917914, 128917915.
  Fluorouracil (JP19/USP/INN) <=> Floxuridine (USP/INN). 5-FU + 2-Deoxy-D-ribose 1-phosphate <=> 5-Fluorodeoxyuridine + Orthophosphate (R08230, EC 2.4.2.4). Catalysed by thymidine phosphorylase: TYMP.
  Floxuridine (USP/INN) => 5-Fluorodeoxyuridine monophosphate. 5-Fluorodeoxyuridine + ATP <=> 5-Fluorodeoxyuridine monophosphate + ADP (R08233, EC 2.7.1.21). Catalysed by thymidine kinase: TK2 (128908689), TK1 (128918181).
  Fluorouracil (JP19/USP/INN) => 5-Fluorouridine monophosphate. 5-FU + 5-Phospho-alpha-D-ribose 1-diphosphate <=> 5-Fluorouridine monophosphate + Diphosphate (R08231, EC 2.4.2.10). Catalysed by uridine monophosphate synthetase: UMPS (128912992).
  Mercaptopurine (INN) => 6-Thiourate. 6-Mercaptopurine + 2 H2O + 2 Oxygen <=> 6-Thiourate + 2 Hydrogen peroxide (R08235, EC 1.17.3.2). Catalysed by xanthine dehydrogenase/oxidase: XDH (128906948).
  Mercaptopurine (INN) => 6-Methylmercaptopurine. 6-Mercaptopurine + S-Adenosyl-L-methionine <=> 6-Methylmercaptopurine + S-Adenosyl-L-homocysteine (R08236, EC 2.1.1.67). Catalysed by thiopurine S-methyltransferase: TPMT (128906411).
  6-Methylmercaptopurine => 6-Methylthiopurine 5'-monophosphate ribonucleotide. 6-Methylmercaptopurine + 5-Phospho-alpha-D-ribose 1-diphosphate <=> 6-Methylthiopurine 5'-monophosphate ribonucleotide + Diphosphate (R08238, EC 2.4.2.8). Catalysed by hypoxanthine phosphoribosyltransferase: 128909326, HPRT1 (128914983).
  Mercaptopurine (INN) => 6-Thioinosine-5'-monophosphate. 6-Mercaptopurine + 5-Phospho-alpha-D-ribose 1-diphosphate <=> 6-Thioinosine-5'-monophosphate + Diphosphate (R08237, EC 2.4.2.8). Catalysed by hypoxanthine phosphoribosyltransferase: 128909326, HPRT1.
  6-Thioinosine-5'-monophosphate => 6-Methylthiopurine 5'-monophosphate ribonucleotide. 6-Thioinosine-5'-monophosphate + S-Adenosyl-L-methionine <=> 6-Methylthiopurine 5'-monophosphate ribonucleotide + S-Adenosyl-L-homocysteine (R08239, EC 2.1.1.67). Catalysed by thiopurine S-methyltransferase: TPMT.
  6-Thioinosine-5'-monophosphate => 6-Thioxanthine 5'-monophosphate. 6-Thioinosine-5'-monophosphate + NAD+ + H2O <=> 6-Thioxanthine 5'-monophosphate + NADH + H+ (R08240, EC 1.1.1.205). Catalysed by IMP dehydrogenase: IMPDH2 (128915741).
  6-Thioxanthine 5'-monophosphate => 6-Thioguanosine monophosphate. 6-Thioxanthine 5'-monophosphate + ATP + L-Glutamine + H2O <=> 6-Thioguanosine monophosphate + AMP + Diphosphate + L-Glutamate (R08244, EC 6.3.5.2). Catalysed by GMP synthase (glutamine-hydrolysing): GMPS (128910774).
  6-Thioguanosine monophosphate => 6-Methylthioguanosine monophosphate. 6-Thioguanosine monophosphate + S-Adenosyl-L-methionine <=> 6-Methylthioguanosine monophosphate + S-Adenosyl-L-homocysteine (R08246, EC 2.1.1.67). Catalysed by thiopurine S-methyltransferase: TPMT.
  6-Mercaptopurine ribonucleoside triphosphate => 6-Thioinosine-5'-monophosphate. 6-Mercaptopurine ribonucleoside triphosphate + H2O <=> 6-Thioinosine-5'-monophosphate + Diphosphate (R08243, EC 3.6.1.66). Catalysed by XTP/dITP diphosphohydrolase: ITPA (128913839).
  Tioguanine (INN) => 6-Thioguanosine monophosphate. Thioguanine + 5-Phospho-alpha-D-ribose 1-diphosphate <=> 6-Thioguanosine monophosphate + Diphosphate (R08245, EC 2.4.2.8). Catalysed by hypoxanthine phosphoribosyltransferase: 128909326, HPRT1.
  Isoniazid (JP19/USP/INN) => N-Acetylisoniazid. Acetyl-CoA + Isoniazid <=> CoA + N-Acetylisoniazid (R08248, EC 2.3.1.5). Catalysed by arylamine N-acetyltransferase: 128908553, 128908554, 128908555.
  N-Acetylisoniazid => Isonicotinic acid + Acetylhydrazine. N-Acetylisoniazid + H2O <=> Acetylhydrazine + Isonicotinic acid (R08249, EC 3.1.1.1). Catalysed by carboxylesterase 1: 128908592.
  Acetylhydrazine => N,N'-Diacetylhydrazine. Acetyl-CoA + Acetylhydrazine <=> CoA + N,N'-Diacetylhydrazine (R08250, EC 2.3.1.5). Catalysed by arylamine N-acetyltransferase: 128908553, 128908554, 128908555.
  Hydrazine => Acetylhydrazine. Acetyl-CoA + Hydrazine <=> CoA + Acetylhydrazine (R11902, EC 2.3.1.5). Catalysed by arylamine N-acetyltransferase: 128908553, 128908554, 128908555.
  Hepatotoxins => R-S-Glutathione. Hepatotoxins + Glutathione <=> R-S-Glutathione (R11905, EC 2.5.1.18). Catalysed by glutathione S-transferase: MGST1 (128904144), 128906573, 128906574, 128906575, 128906576, MGST2 (128909780), 128911593, MGST3 (128913603), GSTT4 (128916986), 128916987.
  Isoniazid (JP19/USP/INN) => Hydrazine + Isonicotinic acid. Isoniazid + H2O <=> Isonicotinic acid + Hydrazine (R08251, EC 3.1.1.1). Catalysed by carboxylesterase 1: 128908592.
  Irinotecan (INN) => SN-38. Irinotecan + H2O <=> SN-38 + 1,4'-Bipiperidine-1'-carboxylic acid (R08255, EC 3.1.1.1). Catalysed by carboxylesterase 1: 128908592; carboxylesterase 2: 128908594.
  SN-38 => SN38 glucuronide. SN-38 + UDP-glucuronate <=> SN38 glucuronide + UDP (R08259, EC 2.4.1.17). Catalysed by glucuronosyltransferase: 128909737, 128912751, 128912753, 128912754.
  SN38 glucuronide => SN-38. SN38 glucuronide + H2O <=> SN-38 + D-Glucuronate (R08260, EC 3.2.1.31). Catalysed by beta-glucuronidase: GUSB (128912356).
  NPC => SN-38. NPC + H2O <=> SN-38 + 4-Amino-1-piperidinecarboxylic acid (R08258, EC 3.1.1.1). Catalysed by carboxylesterase 1: 128908592; carboxylesterase 2: 128908594.
  Isoniazid (JP19/USP/INN) => Isonicotinoyl radical. Isoniazid + Hydrogen peroxide <=> Isonicotinoyl radical + Diimine + 2 H2O (R11906, EC 1.11.2.2). Catalysed by myeloperoxidase: EPX (128912540).
